Hydrogen sulfide biosynthesis in Xanthobacter tagetidis

Class: Sulfur metabolism. Proteins placed by automatic annotation (unreviewed entries).

Sub-pathway: sulfite from sulfate
Step 1 of 3: sulfate adenylyltransferase (EC 2.7.7.4). Genes: cysD (D9R14_03895, A0A3L7AMF7)
  sulfate + ATP + H(+) = adenosine 5'-phosphosulfate + diphosphate [RHEA:18133]
Step 1 of 3: sulfate adenylyltransferase (EC 2.7.7.4); adenylyl-sulfate kinase (EC 2.7.1.25). Genes: cysN (D9R14_03890, A0A3L7AKT8)
  sulfate + ATP + H(+) = adenosine 5'-phosphosulfate + diphosphate [RHEA:18133]
  adenosine 5'-phosphosulfate + ATP = 3'-phosphoadenylyl sulfate + ADP + H(+) [RHEA:24152]
